A/V-type ATP synthase in Kutzneria albida DSM 43870

Genome GCF_000525635.1 (Actinomycetota); 5 of 8 orthologous groups present.

- NtpA, Archaeal/vacuolar-type H+-ATPase catalytic subunit A/Vma1 (COG1155; EC 7.1.2.2): KALB_RS20490 (WP_035975586.1, 572 aa)
  ATP + H2O + 4 H(+)(in) = ADP + phosphate + 5 H(+)(out)
- NtpB, Archaeal/vacuolar-type H+-ATPase subunit B/Vma2 (COG1156; EC 7.1.2.2): KALB_RS20495 (WP_025357587.1, 493 aa)
  ATP + H2O + 4 H(+)(in) = ADP + phosphate + 5 H(+)(out)
- NtpI, Archaeal/vacuolar-type H+-ATPase subunit I/STV1 (COG1269; EC 7.1.2.2): KALB_RS20470 (WP_025357582.1, 446 aa)
  ATP + H2O + 4 H(+)(in) = ADP + phosphate + 5 H(+)(out)
- NtpD, Archaeal/vacuolar-type H+-ATPase subunit D/Vma8 (COG1394; EC 7.1.2.2): KALB_RS20500 (WP_158510779.1, 196 aa)
  ATP + H2O + 4 H(+)(in) = ADP + phosphate + 5 H(+)(out)
- NtpC, Archaeal/vacuolar-type H+-ATPase subunit C/Vma6 (COG1527; EC 7.1.2.2): KALB_RS46600 (WP_025357581.1, 306 aa)
  ATP + H2O + 4 H(+)(in) = ADP + phosphate + 5 H(+)(out)
Not found in this genome: NtpE (COG1390), NtpF (COG1436), NtpH (COG2811)
